L-leucine degradation in Furnarius figulus

Class: Amino-acid degradation. Proteins placed by automatic annotation (unreviewed entries).

Sub-pathway: (S)-3-hydroxy-3-methylglutaryl-CoA from 3-isovaleryl-CoA
Step 1 of 3: isovaleryl-CoA dehydrogenase (EC 1.3.8.4); short-chain acyl-CoA dehydrogenase (EC 1.3.8.1). Genes: Ivd (FURFIG_R03238, A0A7K5AHM2)
  3-methylbutanoyl-CoA + oxidized [electron-transfer flavoprotein] + H(+) = 3-methylbut-2-enoyl-CoA + reduced [electron-transfer flavoprotein] [RHEA:12276]
  hexanoyl-CoA + oxidized [electron-transfer flavoprotein] + H(+) = (2E)-hexenoyl-CoA + reduced [electron-transfer flavoprotein] [RHEA:43464]
  pentanoyl-CoA + oxidized [electron-transfer flavoprotein] + H(+) = (2E)-pentenoyl-CoA + reduced [electron-transfer flavoprotein] [RHEA:43456]
  butanoyl-CoA + oxidized [electron-transfer flavoprotein] + H(+) = (2E)-butenoyl-CoA + reduced [electron-transfer flavoprotein] [RHEA:24004]
Step 2 of 3: methylcrotonoyl-CoA carboxylase (EC 6.4.1.4). Genes: FURFIG_R02296 (A0A7K5AVN2), Mccc2 (FURFIG_R01121, A0A7K5BAT6)
  3-methylbut-2-enoyl-CoA + hydrogencarbonate + ATP = 3-methyl-(2E)-glutaconyl-CoA + ADP + phosphate + H(+) [RHEA:13589]
